Pathway: Lysine biosynthesis - Leuconostoc suionicum
KEGG pathway lsu00300
Organism: Leuconostoc suionicum (Prokaryotes > Bacteria > Bacilli > Leuconostoc)
The steps and any description are KEGG's general ones. This genome's genes are matched to them by orthology.
Class: Metabolism > Amino acid metabolism

Lysine biosynthesis, acetyl-DAP pathway, aspartate => lysine (module M00525, partly present):
1. L-Aspartate => 4-Phospho-L-aspartate. ATP + L-Aspartate <=> ADP + 4-Phospho-L-aspartate (R00480, EC 2.7.2.4). Catalysed by aspartate kinase: A6B45_03800.
2. 4-Phospho-L-aspartate => L-Aspartate 4-semialdehyde. L-Aspartate 4-semialdehyde + Orthophosphate + NADP+ <=> 4-Phospho-L-aspartate + NADPH + H+ (R02291, EC 1.2.1.11). Catalysed by aspartate-semialdehyde dehydrogenase: A6B45_09360.
3. L-Aspartate 4-semialdehyde => (2S,4S)-4-Hydroxy-2,3,4,5-tetrahydrodipicolinate. L-Aspartate 4-semialdehyde + Pyruvate <=> (2S,4S)-4-Hydroxy-2,3,4,5-tetrahydrodipicolinate + H2O (R10147, EC 4.3.3.7). Catalysed by 4-hydroxy-tetrahydrodipicolinate synthase: A6B45_03240.
4. (2S,4S)-4-Hydroxy-2,3,4,5-tetrahydrodipicolinate => 2,3,4,5-Tetrahydrodipicolinate. 2,3,4,5-Tetrahydrodipicolinate + NAD+ + H2O <=> (2S,4S)-4-Hydroxy-2,3,4,5-tetrahydrodipicolinate + NADH + H+ (R04198, EC 1.17.1.8). Catalysed by 4-hydroxy-tetrahydrodipicolinate reductase: A6B45_03245. Alternatively: 2,3,4,5-Tetrahydrodipicolinate + NADP+ + H2O <=> (2S,4S)-4-Hydroxy-2,3,4,5-tetrahydrodipicolinate + NADPH + H+ (R04199, EC 1.17.1.8). Catalysed by 4-hydroxy-tetrahydrodipicolinate reductase: A6B45_03245.
5. 2,3,4,5-Tetrahydrodipicolinate => N-Acetyl-L-2-amino-6-oxopimelate. Reaction R04364. No gene is listed for this step.
6. N-Acetyl-L-2-amino-6-oxopimelate => N6-Acetyl-LL-2,6-diaminoheptanedioate. N6-Acetyl-LL-2,6-diaminoheptanedioate + 2-Oxoglutarate <=> N-Acetyl-L-2-amino-6-oxopimelate + L-Glutamate (R04467, EC 2.6.1.-). Catalysed by aminotransferase: A6B45_06365, A6B45_06485, A6B45_05890, A6B45_08825.
7. N6-Acetyl-LL-2,6-diaminoheptanedioate <=> LL-2,6-Diaminoheptanedioate. N6-Acetyl-LL-2,6-diaminoheptanedioate + H2O <=> Acetate + LL-2,6-Diaminoheptanedioate (R02733, EC 3.5.1.47). Catalysed by N-acetyldiaminopimelate deacetylase: A6B45_03235.
8. LL-2,6-Diaminoheptanedioate <=> meso-2,6-Diaminoheptanedioate. Reaction R02735. No gene is listed for this step.
9. meso-2,6-Diaminoheptanedioate => L-Lysine. meso-2,6-Diaminoheptanedioate <=> L-Lysine + CO2 (R00451, EC 4.1.1.20). Catalysed by diaminopimelate decarboxylase: A6B45_03225.

Lysine biosynthesis, succinyl-DAP pathway, aspartate => lysine (module M00016, partly present):
1. L-Aspartate => 4-Phospho-L-aspartate. Reaction R00480 (A6B45_03800), as in step 1 of module M00525.
2. 4-Phospho-L-aspartate => L-Aspartate 4-semialdehyde. Reaction R02291 (A6B45_09360), as in step 2 of module M00525.
3. L-Aspartate 4-semialdehyde => (2S,4S)-4-Hydroxy-2,3,4,5-tetrahydrodipicolinate. Reaction R10147 (A6B45_03240), as in step 3 of module M00525.
4. (2S,4S)-4-Hydroxy-2,3,4,5-tetrahydrodipicolinate => 2,3,4,5-Tetrahydrodipicolinate. Reaction R04198 (A6B45_03245), as in step 4 of module M00525. Alternatively: Reaction R04199 (A6B45_03245), as in step 4 of module M00525.
5. 2,3,4,5-Tetrahydrodipicolinate => N-Succinyl-2-L-amino-6-oxoheptanedioate. Succinyl-CoA + 2,3,4,5-Tetrahydrodipicolinate + H2O <=> CoA + N-Succinyl-2-L-amino-6-oxoheptanedioate (R04365, EC 2.3.1.117). Catalysed by 2,3,4,5-tetrahydropyridine-2,6-dicarboxylate N-succinyltransferase: A6B45_03230.
6. N-Succinyl-2-L-amino-6-oxoheptanedioate <=> N-Succinyl-LL-2,6-diaminoheptanedioate. N-Succinyl-LL-2,6-diaminoheptanedioate + 2-Oxoglutarate <=> N-Succinyl-2-L-amino-6-oxoheptanedioate + L-Glutamate (R04475, EC 2.6.1.17). Catalysed by acetylornithine/N-succinyldiaminopimelate aminotransferase: argD (A6B45_00285).
7. N-Succinyl-LL-2,6-diaminoheptanedioate => LL-2,6-Diaminoheptanedioate. Reaction R02734. No gene is listed for this step.
8. LL-2,6-Diaminoheptanedioate <=> meso-2,6-Diaminoheptanedioate. Reaction R02735. No gene is listed for this step.
9. meso-2,6-Diaminoheptanedioate => L-Lysine. Reaction R00451 (A6B45_03225), as in step 9 of module M00525.

Further reactions:
- 2-Oxoadipate <=> L-2-Aminoadipate. L-2-Aminoadipate + 2-Oxoglutarate <=> 2-Oxoadipate + L-Glutamate (R01939, EC 2.6.1.39). Catalysed by 2-aminoadipate transaminase: A6B45_01795.
- meso-2,6-Diaminoheptanedioate => UDP-N-acetylmuramoyl-L-alanyl-gamma-D-glutamyl-meso-2,6-diaminopimelate. ATP + UDP-N-acetylmuramoyl-L-alanyl-D-glutamate + meso-2,6-Diaminoheptanedioate <=> ADP + Orthophosphate + UDP-N-acetylmuramoyl-L-alanyl-gamma-D-glutamyl-meso-2,6-diaminopimelate (R02788, EC 6.3.2.13). Catalysed by UDP-N-acetylmuramoyl-L-alanyl-D-glutamate--2,6-diaminopimelate ligase: A6B45_03555.
- UDP-N-acetylmuramoyl-L-alanyl-gamma-D-glutamyl-meso-2,6-diaminopimelate => UDP-N-acetylmuramoyl-L-alanyl-D-glutamyl-6-carboxy-L-lysyl-D-alanyl-D-alanine. ATP + UDP-N-acetylmuramoyl-L-alanyl-gamma-D-glutamyl-meso-2,6-diaminopimelate + D-Alanyl-D-alanine <=> ADP + Orthophosphate + UDP-N-acetylmuramoyl-L-alanyl-D-glutamyl-6-carboxy-L-lysyl-D-alanyl-D-alanine (R04617, EC 6.3.2.10). Catalysed by UDP-N-acetylmuramoyl-tripeptide--D-alanyl-D-alanine ligase: A6B45_02185.
- L-Homoserine <=> L-Aspartate 4-semialdehyde. L-Homoserine + NAD+ <=> L-Aspartate 4-semialdehyde + NADH + H+ (R01773, EC 1.1.1.3). Catalysed by homoserine dehydrogenase: A6B45_03810.
- L-Homoserine <=> L-Aspartate 4-semialdehyde. L-Homoserine + NADP+ <=> L-Aspartate 4-semialdehyde + NADPH + H+ (R01775, EC 1.1.1.3). Catalysed by homoserine dehydrogenase: A6B45_03810.

Compounds on the reference map, across all species:
Acetyl-CoA; 2-Oxoglutarate; L-Lysine; L-Aspartate; L-Homoserine; 2-Oxoadipate; L-Aspartate 4-semialdehyde; N6-(L-1,3-Dicarboxypropyl)-L-lysine; LL-2,6-Diaminoheptanedioate; meso-2,6-Diaminoheptanedioate; L-2-Aminoadipate; (R)-2-Hydroxybutane-1,2,4-tricarboxylate; 4-Phospho-L-aspartate; L-2-Amino-6-oxoheptanedioate; 2,3,4,5-Tetrahydrodipicolinate; (Z)-But-1-ene-1,2,4-tricarboxylate; L-2-Aminoadipate 6-semialdehyde; N6-Acetyl-LL-2,6-diaminoheptanedioate; N-Succinyl-LL-2,6-diaminoheptanedioate; N-Succinyl-2-L-amino-6-oxoheptanedioate; UDP-N-acetylmuramoyl-L-alanyl-gamma-D-glutamyl-meso-2,6-diaminopimelate; UDP-N-acetylmuramoyl-L-alanyl-D-glutamyl-6-carboxy-L-lysyl-D-alanyl-D-alanine; alpha-Aminoadipoyl-S-acyl enzyme; N-Acetyl-L-2-amino-6-oxopimelate; L-2-Aminoadipate adenylate; Homoisocitrate; L-Pyrrolysine; LysW-gamma-L-alpha-aminoadipate; LysW-gamma-L-alpha-aminoadipyl 6-phosphate; LysW-gamma-L-alpha-aminoadipate 6-semialdehyde; LysW-gamma-L-lysine; (2S,4S)-4-Hydroxy-2,3,4,5-tetrahydrodipicolinate; (2R,3R)-3-Methylornithine; (2R,3R)-3-Methylornithinyl-N6-lysine; (2R,3R)-3-Methylglutamyl-5-semialdehyde-N6-lysine

Related pathways:
- Glycolysis / Gluconeogenesis; Citrate cycle (TCA cycle); Alanine, aspartate and glutamate metabolism; Glycine, serine and threonine metabolism; Lysine degradation; Peptidoglycan biosynthesis; Pyruvate metabolism
